Pantothenate and coenzyme A biosynthesis III

Organism: Nicotiana attenuata
Source: Plant Reactome R-NAT-1119394

Inferred computationally, by protein orthology, from the curated rice pathway; names of forms and residue numbers follow that pathway's proteins.

Part of: Cofactor biosyntheses

Steps in order:

Step 1. pantoyl lactone+beta-alanine->pantothenate
pantoyl lactone + b-Ala -> PanK
Location: cytosol
Catalyst: PANC, pantoate-beta-alanine ligase activity (EC 6.3.2.1)
Where:
  pantoyl lactone = (R)-pantolactone
  b-Ala = beta-alanine zwitterion
  PanK = (R)-pantothenate
Next: step 2

Step 2. Pantothenate kinase
PanK + ATP -> ADP + PPanK
Location: cytosol
Catalyst: Pantothenate kinase.
Where:
  PPanK = (R)-4'-phosphonatopantothenate(3-)
  Pantothenate kinase. = any of Homologues of pantothenate kinase 4 (LOC_OS06G21980.1), LOC109218518, UKL1_1
  Homologues of pantothenate kinase 4 (LOC_OS06G21980.1) = any of LOC109239314, LOC109219047
Follows, from another pathway: Pantoate--beta-alanine ligase (in Pantothenate biosynthesis I)

Members (5): LOC109218518, LOC109219047, LOC109239314, PANC, UKL1_1